Tricarboxylic acid cycle in Enterococcus saccharolyticus subsp. saccharolyticus ATCC 43076

Class: Carbohydrate metabolism. Proteins placed by automatic annotation (unreviewed entries).

Sub-pathway: isocitrate from oxaloacetate
Step 1 of 2: citrate synthase (unknown stereospecificity) (EC 2.3.3.16); citrate (Si)-synthase (EC 2.3.3.1). Genes: OMQ_02471 (S0IYD1)
  oxaloacetate + acetyl-CoA + H2O = citrate + CoA + H(+) [RHEA:16845]
Step 2 of 2: aconitate hydratase (EC 4.2.1.3). Genes: OMQ_02472 (S0JAG3)
  citrate = D-threo-isocitrate [RHEA:10336]
